# Glycine, serine and threonine metabolism - Dermacoccus abyssi
KEGG pathway day00260
Organism: Dermacoccus abyssi (Prokaryotes > Bacteria > Actinomycetota > Dermacoccus)
The steps and any description are KEGG's general ones. This genome's genes are matched to them by orthology.
Class: Metabolism > Amino acid metabolism

Serine is derived from 3-phospho-D-glycerate, an intermediate of glycolysis, and glycine is derived from serine. Threonine is an essential amino acid, which animals cannot synthesize. In bacteria and plants, threonine is derived from aspartate.

Threonine biosynthesis, aspartate => homoserine => threonine (module M00018, complete in this genome)
(1) L-Aspartate => 4-Phospho-L-aspartate. ATP + L-Aspartate <=> ADP + 4-Phospho-L-aspartate (R00480, EC 2.7.2.4). Catalysed by aspartate kinase: FV141_12460.
(2) 4-Phospho-L-aspartate => L-Aspartate 4-semialdehyde. L-Aspartate 4-semialdehyde + Orthophosphate + NADP+ <=> 4-Phospho-L-aspartate + NADPH + H+ (R02291, EC 1.2.1.11). Catalysed by aspartate-semialdehyde dehydrogenase: FV141_12450, FV141_12455.
(3) L-Aspartate 4-semialdehyde <=> L-Homoserine. L-Homoserine + NAD+ <=> L-Aspartate 4-semialdehyde + NADH + H+ (R01773, EC 1.1.1.3). Catalysed by homoserine dehydrogenase: FV141_04125. Alternatively: L-Homoserine + NADP+ <=> L-Aspartate 4-semialdehyde + NADPH + H+ (R01775, EC 1.1.1.3). Catalysed by homoserine dehydrogenase: FV141_04125.
(4) L-Homoserine => O-Phospho-L-homoserine. ATP + L-Homoserine <=> ADP + O-Phospho-L-homoserine (R01771, EC 2.7.1.39). Catalysed by homoserine kinase: thrB (FV141_04135).
(5) O-Phospho-L-homoserine => L-Threonine. O-Phospho-L-homoserine + H2O <=> L-Threonine + Orthophosphate (R01466, EC 4.2.3.1). Catalysed by threonine synthase: FV141_04130, FV141_06500.

Serine biosynthesis, glycerate-3P => serine (module M00020, complete in this genome)
(1) 3-Phospho-D-glycerate <=> 3-Phosphonooxypyruvate. 3-Phospho-D-glycerate + NAD+ <=> 3-Phosphonooxypyruvate + NADH + H+ (R01513, EC 1.1.1.95). Catalysed by D-3-phosphoglycerate dehydrogenase / 2-oxoglutarate reductase: serA (FV141_05115).
(2) 3-Phosphonooxypyruvate <=> O-Phospho-L-serine. O-Phospho-L-serine + 2-Oxoglutarate <=> 3-Phosphonooxypyruvate + L-Glutamate (R04173, EC 2.6.1.52). Catalysed by phosphoserine aminotransferase: FV141_10765.
(3) O-Phospho-L-serine => L-Serine. O-Phospho-L-serine + H2O <=> L-Serine + Orthophosphate (R00582, EC 3.1.3.3). Catalysed by phosphoserine phosphatase: serB (FV141_06840).

Betaine biosynthesis, choline => betaine (module M00555, complete in this genome)
(1) Choline => Betaine aldehyde. Choline + Acceptor <=> Betaine aldehyde + Reduced acceptor (R01025, EC 1.1.99.1). Catalysed by choline dehydrogenase: betA (FV141_05940).
(2) Betaine aldehyde => Betaine. Betaine aldehyde + NAD+ + H2O <=> Betaine + NADH + 2 H+ (R02565, EC 1.2.1.8). Catalysed by betaine-aldehyde dehydrogenase: FV141_05945. Alternatively: Betaine aldehyde + NADP+ + H2O <=> Betaine + NADPH + 2 H+ (R02566, EC 1.2.1.8). Catalysed by betaine-aldehyde dehydrogenase: FV141_05945.

Glycine cleavage system (module M00621, complete in this genome)
(1) Glycine + Lipoylprotein <=> [Protein]-S8-aminomethyldihydrolipoyllysine + CO2 (R03425, EC 1.4.4.2). Catalysed by glycine cleavage system P protein (glycine dehydrogenase): gcvP (FV141_06325).
(2) [Protein]-S8-aminomethyldihydrolipoyllysine + Tetrahydrofolate <=> Dihydrolipoylprotein + 5,10-Methylenetetrahydrofolate + Ammonia (R04125, EC 2.1.2.10). Catalysed by glycine cleavage system T protein (aminomethyltransferase): gcvT (FV141_05365).
(3) Dihydrolipoylprotein => Lipoylprotein. Dihydrolipoylprotein + NAD+ <=> Lipoylprotein + NADH + H+ (R03815, EC 1.8.1.4). Catalysed by dihydrolipoyl dehydrogenase: lpdA (FV141_07900).
(4) From the substrate of step 2: Glycine + Tetrahydrofolate => Ammonia + 5,10-Methylenetetrahydrofolate. Glycine + Tetrahydrofolate + NAD+ <=> 5,10-Methylenetetrahydrofolate + Ammonia + CO2 + NADH + H+ (R01221, EC 1.4.1.27). Catalysed by glycine cleavage system P protein (glycine dehydrogenase): gcvP; dihydrolipoyl dehydrogenase: lpdA; glycine cleavage system T protein (aminomethyltransferase): gcvT; glycine cleavage system H protein: gcvH (FV141_06300).

Further reactions
* N(gamma)-Acetyldiaminobutyrate => Ectoine. N(gamma)-Acetyldiaminobutyrate <=> H2O + Ectoine (R06979, EC 4.2.1.108). Catalysed by L-ectoine synthase: FV141_13675.
* Glycine <=> L-Serine. 5,10-Methylenetetrahydrofolate + Glycine + H2O <=> Tetrahydrofolate + L-Serine (R00945, EC 2.1.2.1). Catalysed by glycine hydroxymethyltransferase: FV141_04170.
* L-Serine => Pyruvate. L-Serine <=> Pyruvate + Ammonia (R00220, EC 4.3.1.17, 4.3.1.19). Catalysed by L-serine dehydratase: FV141_08660; threonine dehydratase: ilvA (FV141_13085), FV141_00440.
* L-Serine + L-Homocysteine => L-Cystathionine. L-Serine + L-Homocysteine <=> L-Cystathionine + H2O (R01290, EC 4.2.1.22). Catalysed by cystathionine beta-synthase: FV141_06390.
* L-2,4-Diaminobutanoate => 1,3-Diaminopropane. L-2,4-Diaminobutanoate <=> 1,3-Diaminopropane + CO2 (R07650, EC 4.1.1.86). Catalysed by L-2,4-diaminobutyrate decarboxylase: FV141_03420.
* L-Threonine <=> Glycine. L-Threonine <=> Glycine + Acetaldehyde (R00751, EC 4.1.2.48). Catalysed by threonine aldolase: FV141_08480.
* Glycine <=> L-Allothreonine. L-Allothreonine <=> Glycine + Acetaldehyde (R06171, EC 4.1.2.48). Catalysed by threonine aldolase: FV141_08480.
* L-Threonine => 2-Oxobutanoate. L-Threonine <=> 2-Oxobutanoate + Ammonia (R00996, EC 4.3.1.19). Catalysed by threonine dehydratase: ilvA, FV141_00440.
* L-Serine => L-Cysteine. L-Serine + Hydrogen sulfide <=> L-Cysteine + H2O (R00891, EC 4.2.1.22). Catalysed by cystathionine beta-synthase: FV141_06390.
* L-Serine => L-Tryptophan. L-Serine + Indoleglycerol phosphate <=> L-Tryptophan + D-Glyceraldehyde 3-phosphate + H2O (R02722, EC 4.2.1.20). Catalysed by tryptophan synthase alpha chain: FV141_07360; tryptophan synthase beta chain: trpB (FV141_07365), trpB (FV141_03580).
* D-Glycerate => 2-Phospho-D-glycerate. D-Glycerate + ATP <=> 2-Phospho-D-glycerate + ADP (R08572, EC 2.7.1.165). Catalysed by glycerate 2-kinase: FV141_05700.
* 2-Phospho-D-glycerate <=> 3-Phospho-D-glycerate (R01518, EC 5.4.2.11). Catalysed by 2,3-bisphosphoglycerate-dependent phosphoglycerate mutase: FV141_11030.

Modules complete in this genome
* Serine biosynthesis, glycerate-3P => serine (M00020)
* Threonine biosynthesis, aspartate => homoserine => threonine (M00018)
* Betaine biosynthesis, choline => betaine (M00555)
* Glycine cleavage system (M00621)
